Organism: Sphingomonas parva (ex Maeng et al. 2020). Proteins placed by automatic annotation (unreviewed entries).

Sub-pathway: (S)-malate from isocitrate
Step 2 of 2: malate synthase (EC 2.3.3.9). Genes: glcB (E2493_05110, A0A4Y8ZT76)
  glyoxylate + acetyl-CoA + H2O = (S)-malate + CoA + H(+) [RHEA:18181]

Pathway: glyoxylate cycle (carbohydrate metabolism) in Sphingomonas parva (ex Maeng et al. 2020).
